Amino sugar and nucleotide sugar metabolism - Salipiger abyssi
KEGG pathway paby00520
Organism: Salipiger abyssi (Prokaryotes > Bacteria > Alphaproteobacteria > Salipiger)
Derived from the reference map by orthology, which does not show that the pathway is active here.
Class: Metabolism > Glycan biosynthesis and metabolism

[UDP-MurNAc biosynthesis, Fru-6P => UDP-MurNAc (module M00995, complete in this genome)]
1) D-Fructose 6-phosphate => D-Glucosamine 6-phosphate. L-Glutamine + D-Fructose 6-phosphate <=> L-Glutamate + D-Glucosamine 6-phosphate (R00768, EC 2.6.1.16). Catalysed by glutamine---fructose-6-phosphate transaminase (isomerizing): Ga0080574_TMP3925.
2) D-Glucosamine 6-phosphate <=> alpha-D-Glucosamine 1-phosphate. alpha-D-Glucosamine 1-phosphate <=> D-Glucosamine 6-phosphate (R02060, EC 5.4.2.10). Catalysed by phosphoglucosamine mutase: Ga0080574_TMP1293.
3) alpha-D-Glucosamine 1-phosphate => N-Acetyl-alpha-D-glucosamine 1-phosphate. Acetyl-CoA + alpha-D-Glucosamine 1-phosphate <=> CoA + N-Acetyl-alpha-D-glucosamine 1-phosphate (R05332, EC 2.3.1.157). Catalysed by bifunctional UDP-N-acetylglucosamine pyrophosphorylase / glucosamine-1-phosphate N-acetyltransferase: Ga0080574_TMP3926.
4) N-Acetyl-alpha-D-glucosamine 1-phosphate => UDP-N-acetyl-alpha-D-glucosamine. UTP + N-Acetyl-alpha-D-glucosamine 1-phosphate <=> Diphosphate + UDP-N-acetyl-alpha-D-glucosamine (R00416, EC 2.7.7.23). Catalysed by bifunctional UDP-N-acetylglucosamine pyrophosphorylase / glucosamine-1-phosphate N-acetyltransferase: Ga0080574_TMP3926.
5) UDP-N-acetyl-alpha-D-glucosamine => UDP-N-acetyl-3-(1-carboxyvinyl)-D-glucosamine. Phosphoenolpyruvate + UDP-N-acetyl-alpha-D-glucosamine <=> UDP-N-acetyl-3-(1-carboxyvinyl)-D-glucosamine + Orthophosphate (R00660, EC 2.5.1.7). Catalysed by UDP-N-acetylglucosamine 1-carboxyvinyltransferase: Ga0080574_TMP1065.
6) UDP-N-acetyl-3-(1-carboxyvinyl)-D-glucosamine => UDP-N-acetylmuramate. UDP-N-acetylmuramate + NAD+ <=> UDP-N-acetyl-3-(1-carboxyvinyl)-D-glucosamine + NADH + H+ (R03191, EC 1.3.1.98). Catalysed by UDP-N-acetylmuramate dehydrogenase: Ga0080574_TMP1181, Ga0080574_TMP5029. Alternatively: UDP-N-acetylmuramate + NADP+ <=> UDP-N-acetyl-3-(1-carboxyvinyl)-D-glucosamine + NADPH + H+ (R03192, EC 1.3.1.98). Catalysed by UDP-N-acetylmuramate dehydrogenase: Ga0080574_TMP1181, Ga0080574_TMP5029.

[UDP-Glc biosynthesis, Glc => UDP-Glc (module M00549, complete in this genome)]
1) alpha-D-Glucose => alpha-D-Glucose 6-phosphate. ATP + alpha-D-Glucose <=> ADP + alpha-D-Glucose 6-phosphate (R01786, EC 2.7.1.2). Catalysed by glucokinase: Ga0080574_TMP4450.
2) alpha-D-Glucose 6-phosphate <=> D-Glucose 1-phosphate. D-Glucose 1-phosphate <=> alpha-D-Glucose 6-phosphate (R00959, EC 5.4.2.2). Catalysed by phosphoglucomutase: Ga0080574_TMP4457.
3) D-Glucose 1-phosphate <=> UDP-glucose. UTP + D-Glucose 1-phosphate <=> Diphosphate + UDP-glucose (R00289, EC 2.7.7.9). Catalysed by UTP--glucose-1-phosphate uridylyltransferase: Ga0080574_TMP2462, Ga0080574_TMP4351.

[GDP-Man biosynthesis, Fru-6P => GDP-Man (module M01000, complete in this genome)]
1) D-Fructose 6-phosphate <=> D-Mannose 6-phosphate. D-Mannose 6-phosphate <=> D-Fructose 6-phosphate (R00772, EC 5.3.1.8). Catalysed by mannose-1-phosphate guanylyltransferase / mannose-6-phosphate isomerase: Ga0080574_TMP4911.
2) D-Mannose 6-phosphate <=> D-Mannose 1-phosphate (R01818, EC 5.4.2.8). Catalysed by phosphomannomutase: Ga0080574_TMP2194.
3) D-Mannose 1-phosphate <=> GDP-mannose. GTP + D-Mannose 1-phosphate <=> Diphosphate + GDP-mannose (R00885, EC 2.7.7.13). Catalysed by mannose-1-phosphate guanylyltransferase / mannose-6-phosphate isomerase: Ga0080574_TMP4911.

[UDP-GlcA/GalA biosynthesis, UDP-Glc => UDP-GlcA => UDP-GalA (module M00999, complete in this genome)]
1) UDP-glucose => UDP-glucuronate. UDP-glucose + H2O + 2 NAD+ <=> UDP-glucuronate + 2 NADH + 2 H+ (R00286, EC 1.1.1.22). Catalysed by UDPglucose 6-dehydrogenase: Ga0080574_TMP4912.
2) UDP-glucuronate <=> UDP-D-galacturonate (R01385, EC 5.1.3.6). Catalysed by UDP-glucuronate 4-epimerase: Ga0080574_TMP2340.

[UDP-MurNAc biosynthesis, anhMurNAc => UDP-MurNAc (module M00996, partly present)]
1) 1,6-Anhydro-N-acetyl-beta-muramate => N-Acetylmuramic acid 6-phosphate. ATP + 1,6-Anhydro-N-acetyl-beta-muramate + H2O <=> ADP + N-Acetylmuramic acid 6-phosphate (R12755, EC 2.7.1.170). Catalysed by anhydro-N-acetylmuramic acid kinase: Ga0080574_TMP3919.
2) N-Acetylmuramic acid 6-phosphate => N-Acetylmuramate. Reaction R11785. No gene is listed for this step.
3) N-Acetylmuramate => N-Acetylmuramic acid alpha-1-phosphate. N-Acetylmuramate + ATP <=> N-Acetylmuramic acid alpha-1-phosphate + ADP (R11024, EC 2.7.1.221). Catalysed by N-acetylmuramate 1-kinase: Ga0080574_TMP2219.
4) N-Acetylmuramic acid alpha-1-phosphate => UDP-N-acetylmuramate. N-Acetylmuramic acid alpha-1-phosphate + UTP <=> UDP-N-acetylmuramate + Diphosphate (R11025, EC 2.7.7.99). Catalysed by N-acetyl-alpha-D-muramate 1-phosphate uridylyltransferase: Ga0080574_TMP2220.

[Further reactions]
  UDP-glucose <=> UDP-alpha-D-galactose (R00291, EC 5.1.3.2). Catalysed by UDP-glucose 4-epimerase: Ga0080574_TMP2461, Ga0080574_TMP320, Ga0080574_TMP3456.
  N-Acetyl-D-glucosamine 6-phosphate => D-Glucosamine 6-phosphate. N-Acetyl-D-glucosamine 6-phosphate + H2O <=> D-Glucosamine 6-phosphate + Acetate (R02059, EC 3.5.1.25). Catalysed by N-acetylglucosamine-6-phosphate deacetylase: Ga0080574_TMP3539.
  N-Acetyl-D-glucosamine => N-Acetyl-alpha-D-glucosamine 1-phosphate. N-Acetyl-D-glucosamine + ATP <=> N-Acetyl-alpha-D-glucosamine 1-phosphate + ADP (R08968, EC 2.7.1.162, 2.7.1.-). Catalysed by N-acetylmuramate 1-kinase: Ga0080574_TMP2219.
  D-Glucosamine => D-Glucosamine 6-phosphate. ATP + D-Glucosamine <=> ADP + D-Glucosamine 6-phosphate (R01961, EC 2.7.1.8). Catalysed by glucosamine kinase: Ga0080574_TMP3854.
  Chitobiose => N-Acetyl-D-glucosamine. Chitobiose + H2O <=> 2 N-Acetyl-D-glucosamine (R00022, EC 3.2.1.52). Catalysed by beta-N-acetylhexosaminidase: Ga0080574_TMP4142.
  alpha-D-Glucose 6-phosphate <=> beta-D-Fructose 6-phosphate (R02740, EC 5.3.1.9). Catalysed by glucose-6-phosphate isomerase: Ga0080574_TMP4000.
  alpha-D-Glucose 6-phosphate <=> D-Fructose 6-phosphate (R13199, EC 5.3.1.9). Catalysed by glucose-6-phosphate isomerase: Ga0080574_TMP4000.
  D-Glucose 1-phosphate <=> ADP-glucose. ATP + D-Glucose 1-phosphate <=> Diphosphate + ADP-glucose (R00948, EC 2.7.7.27). Catalysed by glucose-1-phosphate adenylyltransferase: Ga0080574_TMP4453.
  D-Glucose 1-phosphate => dTDP-glucose. dTTP + D-Glucose 1-phosphate <=> Diphosphate + dTDP-glucose (R02328, EC 2.7.7.24). Catalysed by glucose-1-phosphate thymidylyltransferase: Ga0080574_TMP4899.
  D-Mannose => D-Mannose 6-phosphate. Protein N(pi)-phospho-L-histidine + D-Mannose <=> Protein histidine + D-Mannose 6-phosphate (R02630, EC 2.7.1.191). Catalysed by mannose PTS system EIIA component: Ga0080574_TMP3044.
  D-Fructose => D-Fructose 6-phosphate. ATP + D-Fructose <=> ADP + D-Fructose 6-phosphate (R00760, EC 2.7.1.4). Catalysed by fructokinase: Ga0080574_TMP3057.

[Modules complete in this genome]
  UDP-Glc biosynthesis, Glc => UDP-Glc (M00549)
  UDP-GlcNAc biosynthesis, prokaryotes, Fru-6P => UDP-GlcNAc (M00909)
  UDP-MurNAc biosynthesis, Fru-6P => UDP-MurNAc (M00995)
  UDP-GlcA/GalA biosynthesis, UDP-Glc => UDP-GlcA => UDP-GalA (M00999)
  GDP-Man biosynthesis, Fru-6P => GDP-Man (M01000)
